A KEGG organism pathway
Organism: Cytobacillus pseudoceanisediminis (Prokaryotes > Bacteria > Bacilli > Cytobacillus)
Genes are placed on KEGG's reference pathway by orthology. The organism may not use every step.
Only part of this genome's gene assignments is listed here.

Reactions:
  Ascorbate => L-Ascorbate 6-phosphate. Protein N(pi)-phospho-L-histidine + Ascorbate <=> Protein histidine + L-Ascorbate 6-phosphate (R07671, EC 2.7.1.194). Catalysed by ascorbate PTS system EIIC component: M5V91_24025.
  UDP-glucuronate <=> UDP-D-galacturonate (R01385, EC 5.1.3.6). Catalysed by UDP-glucuronate 4-epimerase: M5V91_24415.
  D-Glucuronolactone <=> D-Glucarate. D-Glucuronolactone + NAD+ + 2 H2O <=> D-Glucarate + NADH + H+ (R02957, EC 1.2.1.3). Catalysed by aldehyde dehydrogenase (NAD+): M5V91_05955, M5V91_07775, M5V91_08485.
  2,5-Dioxopentanoate <=> 2-Oxoglutarate. 2,5-Dioxopentanoate + NADP+ + H2O <=> 2-Oxoglutarate + NADPH + H+ (R00264, EC 1.2.1.3). Catalysed by aldehyde dehydrogenase (NAD+): M5V91_05955, M5V91_07775, M5V91_08485.

Name of this pathway: Ascorbate and aldarate metabolism - Cytobacillus pseudoceanisediminis
KEGG pathway cpss00053
Class: Metabolism > Carbohydrate metabolism

Modules complete in this genome:
  UDP-GlcA/GalA biosynthesis, UDP-Glc => UDP-GlcA => UDP-GalA (M00999)
